# Integrated stress response (ISR) signaling pathway - Cryptococcus depauperatus
KEGG pathway cdep04156
Organism: Cryptococcus depauperatus (Eukaryotes > Fungi > Basidiomycetes > Tremellomycetes)
Genes are placed on KEGG's reference pathway by orthology. The organism may not use every step.
Class: Cellular Processes > Cell growth and death

Genes
  L203_102920 (91087131): (RefSeq) uncharacterized protein [K03237]
  L203_102207 (91086419): translation initiation factor 2 subunit 2 [K03238]
  L203_100983 (91085197): translation initiation factor eIF-2B subunit alpha [K03239]
  L203_102791 (91087002): translation initiation factor eIF-2B subunit epsilon [K03240]
  L203_100100 (91084316): translation initiation factor eIF-2B subunit gamma [K03241]
  L203_103922 (91088132): translation initiation factor 2 subunit 3 [K03242]
  L203_101289 (91085502): translation initiation factor eIF-2B subunit delta [K03680]
  L203_102655 (91086866): translation initiation factor eIF-2B subunit beta [K03754]
  L203_102740 (91086951): molecular chaperone DnaK [K04043]
  L203_101897 (91086109): chaperonin GroEL [K04077; EC 5.6.1.7]
  L203_100315 (91084531): (RefSeq) uncharacterized protein [K04079]
  L203_100377 (91084593): serine/threonine-protein phosphatase PP1 catalytic subunit [K06269; EC 3.1.3.16]
  L203_100418 (91084634): serine/threonine-protein phosphatase PP1 catalytic subunit [K06269; EC 3.1.3.16]
  L203_106373 (91090581): (RefSeq) uncharacterized protein [K07203; EC 2.7.11.1]
  L203_103578 (91087789): (RefSeq) uncharacterized protein [K07204]
  L203_103975 (91088185): (RefSeq) uncharacterized protein [K07204]
  L203_100004 (91084220): glutathione-specific gamma-glutamylcyclotransferase [K07232; EC 4.3.2.7]
  L203_104343 (91088553): (RefSeq) uncharacterized protein [K08266]
  L203_104753 (91088963): (RefSeq) uncharacterized protein [K08341]
  L203_100290 (91084506): ATP-dependent Lon protease [K08675; EC 3.4.21.53]
  L203_105771 (91089980): (RefSeq) chaperone DnaK [K09490; EC 5.6.1.10]
  L203_106079 (91090287): telomere length regulation protein [K11137]
  L203_100301 (91084517): (RefSeq) uncharacterized protein [K16196; EC 2.7.11.1]
  L203_104240 (91088450): TELO2-interacting protein 1 [K20403]
  L203_101739 (91085952): coiled-coil-helix-coiled-coil-helix domain-containing protein 2 [K22758]
  L203_101597 (91085810): metalloendopeptidase OMA1, mitochondrial [K23010; EC 3.4.24.-]
  L203_105942 (91090150): metalloendopeptidase OMA1, mitochondrial [K23010; EC 3.4.24.-]
